Organism: Erythrobacter longus. Proteins placed by automatic annotation (unreviewed entries).

Sub-pathway: dimethylallyl diphosphate from (2E)-4-hydroxy-3-methylbutenyl diphosphate
Step 1 of 1: 4-hydroxy-3-methylbut-2-enyl diphosphate reductase (EC 1.17.7.4). Genes: ispH (EH31_09725, A0A074MER8)
  isopentenyl diphosphate + 2 oxidized [2Fe-2S]-[ferredoxin] + H2O = (2E)-4-hydroxy-3-methylbut-2-enyl diphosphate + 2 reduced [2Fe-2S]-[ferredoxin] + 2 H(+) [RHEA:24488]
  dimethylallyl diphosphate + 2 oxidized [2Fe-2S]-[ferredoxin] + H2O = (2E)-4-hydroxy-3-methylbut-2-enyl diphosphate + 2 reduced [2Fe-2S]-[ferredoxin] + 2 H(+) [RHEA:24825]

Pathway: dimethylallyl diphosphate biosynthesis (isoprenoid biosynthesis) in Erythrobacter longus.
